Pathway: beta-Lactam resistance - Chromobacterium vaccinii
KEGG pathway cvc01501
Organism: Chromobacterium vaccinii (Prokaryotes > Bacteria > Betaproteobacteria > Chromobacterium)
The steps and any description are KEGG's general ones. This genome's genes are matched to them by orthology.
Only part of this genome's gene assignments is listed here.
Class: Human Diseases > Drug resistance: antimicrobial

## Interactions and regulation (reference wiring, genes placed by orthology)
- Key: -> activation, -| inhibition, => induced expression, =| repressed expression, --- binding, -+- dissociation, ..> indirect effect, -/- lost interaction, ... state change.
- BKX93_19485 [ampC] -| beta-Lactam antibiotics
- beta-Lactam antibiotics -| BKX93_10805 [mrcA]; BKX93_15565 [mrdA]; BKX93_01445 [ftsI]/BKX93_15615 [ftsI]; the complex of BKX93_01185 [acrB] group (BKX93_01185 [acrB], BKX93_03045 [acrB], BKX93_13225 [acrB], BKX93_21365 [acrB]) + BKX93_00105 [acrA] group (BKX93_00105 [acrA], BKX93_01180 [acrA], BKX93_03040 [acrA], BKX93_13065 [acrA], BKX93_13220 [acrA], BKX93_21370 [acrA], BKX93_23260 [acrA]) + BKX93_10385 [tolC] group (BKX93_10385 [tolC], BKX93_01190 [oprM], BKX93_04215 [oprM], BKX93_13230 [oprM])
- beta-Lactam antibiotics -> BKX93_11455 [ampG]; oppB group (oppB, oppD, BKX93_15740 [oppA], BKX93_15750 [oppC], BKX93_15760 [oppF]) (indirect effect)
- oppB group -> BKX93_00605 [nagZ]/BKX93_14120 [nagZ] (indirect effect)
- BKX93_11455 [ampG] -> BKX93_00605 [nagZ]/BKX93_14120 [nagZ] (indirect effect)

## Genes
- BKX93_00605: beta-N-acetylhexosaminidase [K01207; EC 3.2.1.52]
- BKX93_14120: beta-N-acetylhexosaminidase [K01207; EC 3.2.1.52]
- BKX93_19485: class C beta-lactamase [K01467; EC 3.5.2.6]
- BKX93_00105: efflux transporter periplasmic adaptor subunit [K03585]
- BKX93_01180: efflux transporter periplasmic adaptor subunit [K03585]
- BKX93_03040: efflux transporter periplasmic adaptor subunit [K03585]
- BKX93_13065: efflux transporter periplasmic adaptor subunit [K03585]
- BKX93_13220: efflux transporter periplasmic adaptor subunit [K03585]
- BKX93_21370: efflux transporter periplasmic adaptor subunit [K03585]
- BKX93_23260: efflux transporter periplasmic adaptor subunit [K03585]
- BKX93_01445: cell division protein [K03587; EC 3.4.16.4]
- BKX93_15615: cell division protein [K03587; EC 3.4.16.4]
- BKX93_10805: penicillin-binding protein [K05366; EC 2.4.99.28, 3.4.16.4]
- BKX93_15565: penicillin-binding protein 2 [K05515; EC 3.4.16.4]
- BKX93_11455: AmpG family muropeptide MFS transporter [K08218]
- BKX93_15760: oligopeptide ABC transporter ATP-binding protein OppF [K10823]
- BKX93_10385: type I secretion system [K12340]
- BKX93_15740: peptide ABC transporter substrate-binding protein [K15580]
- oppB (BKX93_15745): oligopeptide transporter permease [K15581]
- BKX93_15750: peptide ABC transporter permease [K15582]
- oppD (BKX93_15755): ABC transporter ATP-binding protein [K15583]
- BKX93_01185: multidrug efflux RND transporter permease [K18138]
- BKX93_03045: multidrug efflux protein [K18138]
- BKX93_13225: RND transporter [K18138]
- BKX93_21365: multidrug efflux protein [K18138]
- BKX93_01190: hypothetical protein [K18139]
- BKX93_04215: RND transporter [K18139]
- BKX93_13230: transporter [K18139]
